# Various types of N-glycan biosynthesis - Malassezia vespertilionis
KEGG pathway mves00513
Organism: Malassezia vespertilionis (Eukaryotes > Fungi > Basidiomycetes > Malasseziomycetes)
The steps and any description are KEGG's general ones. This genome's genes are matched to them by orthology.
Only part of this genome's gene assignments is listed here.
Class: Metabolism > Glycan biosynthesis and metabolism

Reactions
* (Glc)3 (GlcNAc)2 (Man)9 (PP-Dol)1 + Protein asparagine => Dolichyl diphosphate + (Glc)3 (GlcNAc)2 (Man)9 (Asn)1. Protein asparagine + G00008 <=> Dolichyl diphosphate + G00009 (R05976, EC 2.4.99.18). Catalysed by dolichyl-diphosphooligosaccharide---protein glycosyltransferase: STT3 (80900946); dolichyl-diphosphooligosaccharide---protein glycosyltransferase subunit 1 (ribophorin I): OST1 (80901503); dolichyl-diphosphooligosaccharide---protein glycosyltransferase subunit 2 (ribophorin II): MVES1_003373 (80902884); dolichyl-diphosphooligosaccharide---protein glycosyltransferase subunit DDOST/WBP1: WBP1 (80901476).
* (GlcNAc)2 (Man)9 (Asn)1 => (GlcNAc)2 (Man)8 (Asn)1. H2O + G00011 <=> D-Mannose + G10694 (R06722, EC 3.2.1.209). Catalysed by endoplasmic reticulum Man9GlcNAc2 1,2-alpha-mannosidase: MNS1 (80902755).
* (GlcNAc)2 (Man)8 (Asn)1 => (GlcNAc)2 (Man)5 (Asn)1. G10694 + 3 H2O <=> G00012 + 3 D-Mannose (R12479, EC 3.2.1.113). Catalysed by mannosyl-oligosaccharide alpha-1,2-mannosidase: MVES1_001492 (80900999).
* GDP-D-mannose + G00003 <=> GDP + G00004 (R05973, EC 2.4.1.132). Catalysed by alpha-1,3/alpha-1,6-mannosyltransferase: MVES1_003127 (80902634).
* G00005 + GDP-D-mannose <=> G10526 + GDP (R06127, EC 2.4.1.131). Catalysed by alpha-1,2-mannosyltransferase: ALG11 (80902529).
* G10526 + GDP-D-mannose <=> G00006 + GDP (R06128, EC 2.4.1.131). Catalysed by alpha-1,2-mannosyltransferase: ALG11.
* GDP-D-mannose + G00004 <=> GDP + G00005 (R06238, EC 2.4.1.257). Catalysed by alpha-1,3/alpha-1,6-mannosyltransferase: MVES1_003127.
* Dolichyl phosphate D-mannose + G00006 <=> Dolichyl phosphate + G10595 (R06258, EC 2.4.1.258). Catalysed by alpha-1,3-mannosyltransferase: ALG3_1 (80900985).
* Dolichyl phosphate D-mannose + G10596 <=> Dolichyl phosphate + G10597 (R06260, EC 2.4.1.260). Catalysed by alpha-1,6-mannosyltransferase: ECM39 (80901698).
* Dolichyl phosphate D-mannose + G10597 <=> Dolichyl phosphate + G00007 (R06261, EC 2.4.1.261). Catalysed by alpha-1,2-mannosyltransferase: ALG9 (80900929).

Interactions and regulation (reference wiring, genes placed by orthology)
* MNS1 is linked to MVES1_001492 (relation type not given).
